Plectranthus ornatus (part 1 of 5)
==================================

Carbohydrate-active enzymes of this genome, by CAZy family (locus or protein name [GenBank protein]).
Taxonomy ID: 2171726
Lineage: cellular organisms; Eukaryota; Viridiplantae; Streptophyta; Streptophytina; Embryophyta; Tracheophyta; Euphyllophyta; Spermatophyta; Magnoliopsida; Mesangiospermae; eudicotyledons; Gunneridae; Pentapetalae; asterids; lamiids; Lamiales; Lamiaceae; Nepetoideae; Ocimeae; Plectranthinae; Plectranthus
Glycoside Hydrolases (GH) in 1018 proteins; GlycosylTransferases (GT) in 1483 proteins; Polysaccharide Lyases (PL) in 74 proteins; Carbohydrate Esterases (CE) in 191 proteins; Auxiliary Activitys (AA) in 171 proteins; Carbohydrate-Binding Modules (CBM) in 288 proteins

GH1
  CHYBRID_LOCUS76811 [CAO9915333.1]
  CHYBRID_LOCUS86947 [CAP0262332.1]
  CHYBRID_LOCUS44904 [CAO8788829.1]
  CHYBRID_LOCUS9138 (fragment) [CAO7558078.1]
  CHYBRID_LOCUS26255 [CAO8142753.1]
  CHYBRID_LOCUS32742 (fragment) [CAO8363634.1]
  CHYBRID_LOCUS66668 [CAO9565666.1]
  CHYBRID_LOCUS5606 (fragment) [CAO7437639.1]
  CHYBRID_LOCUS14957 (fragment) [CAO7756192.1]
  CHYBRID_LOCUS79983 (fragment) [CAP0024629.1]
  CHYBRID_LOCUS79985 [CAP0024707.1]
  CHYBRID_LOCUS87275 (fragment) [CAP0273543.1]
  CHYBRID_LOCUS5316 (fragment) [CAO7427694.1]
  CHYBRID_LOCUS38355 (fragment) [CAO8558457.1]
  CHYBRID_LOCUS81 (fragment) [CAO7249428.1]
  CHYBRID_LOCUS86948 (fragment) [CAP0262370.1]
  CHYBRID_LOCUS27597 (fragment) [CAO8188989.1]
  CHYBRID_LOCUS5607 [CAO7437673.1]
  CHYBRID_LOCUS79988 (fragment) [CAP0024826.1]
  CHYBRID_LOCUS74134 [CAO9822394.1]
  CHYBRID_LOCUS24362 (fragment) [CAO8078403.1]
  CHYBRID_LOCUS79981 [CAP0024548.1]
  CHYBRID_LOCUS8898 (fragment) [CAO7549418.1]
  CHYBRID_LOCUS33293 (fragment) [CAO8382852.1]
  CHYBRID_LOCUS73460 [CAO9799614.1]
  CHYBRID_LOCUS29279 (fragment) [CAO8246133.1]
  CHYBRID_LOCUS67498 (fragment) [CAO9594494.1]
  CHYBRID_LOCUS47840 (fragment) [CAO8895262.1]
  CHYBRID_LOCUS44543 (fragment) [CAO8776346.1]
  CHYBRID_LOCUS5315 (fragment) [CAO7427660.1]
  CHYBRID_LOCUS48077 [CAO8904016.1]
  CHYBRID_LOCUS76808 [CAO9915254.1]
  CHYBRID_LOCUS86949 (fragment) [CAP0262407.1]
  CHYBRID_LOCUS32743 (fragment) [CAO8363674.1]
GH2
  CHYBRID_LOCUS25770 [CAO8126356.1]
  CHYBRID_LOCUS84458 [CAP0177661.1]
  CHYBRID_LOCUS28853 (fragment) [CAO8231613.1]
  CHYBRID_LOCUS84179 [CAP0167897.1]
GH3
  CHYBRID_LOCUS29871 [CAO8266381.1]
  CHYBRID_LOCUS64471 [CAO9488040.1]
  CHYBRID_LOCUS1357 [CAO7292629.1]
  CHYBRID_LOCUS61710 [CAO9389909.1]
  CHYBRID_LOCUS62084 [CAO9403322.1]
  CHYBRID_LOCUS42883 [CAO8717079.1]
  CHYBRID_LOCUS70358 [CAO9693539.1]
  CHYBRID_LOCUS74190 [CAO9824292.1]
  CHYBRID_LOCUS32467 [CAO8354350.1]
  CHYBRID_LOCUS62085 [CAO9403360.1]
  CHYBRID_LOCUS56433 [CAO9203622.1]
  CHYBRID_LOCUS57932 [CAO9255809.1]
  CHYBRID_LOCUS60806 [CAO9357811.1]
  CHYBRID_LOCUS40921 [CAO8648532.1]
  CHYBRID_LOCUS38068 [CAO8548167.1]
  CHYBRID_LOCUS26904 [CAO8164756.1]
  CHYBRID_LOCUS78255 [CAO9965094.1]
  CHYBRID_LOCUS15448 [CAO7773065.1]
  CHYBRID_LOCUS29870 [CAO8266345.1]
  CHYBRID_LOCUS40430 [CAO8631665.1]
  CHYBRID_LOCUS36127 [CAO8480218.1]
  CHYBRID_LOCUS43233 [CAO8729094.1]
  CHYBRID_LOCUS42884 [CAO8717083.1]
  CHYBRID_LOCUS8662 [CAO7541359.1]
  CHYBRID_LOCUS29872 (fragment) [CAO8266420.1]
  CHYBRID_LOCUS59340 (fragment) [CAO9305718.1]
  CHYBRID_LOCUS55005 (fragment) [CAO9152821.1]
  CHYBRID_LOCUS40920 [CAO8648490.1]
  CHYBRID_LOCUS17809 [CAO7853713.1]
  CHYBRID_LOCUS12675 [CAO7678867.1]
  CHYBRID_LOCUS30544 [CAO8289382.1]
  CHYBRID_LOCUS66590 [CAO9562956.1]
  CHYBRID_LOCUS40431 [CAO8631704.1]
  CHYBRID_LOCUS12308 [CAO7666395.1]
  CHYBRID_LOCUS52346 [CAO9055500.1]
  CHYBRID_LOCUS26901 [CAO8164667.1]
  CHYBRID_LOCUS17810 [CAO7853754.1]
  CHYBRID_LOCUS15826 [CAO7785932.1]
  CHYBRID_LOCUS26903 [CAO8164715.1]
  CHYBRID_LOCUS26900 [CAO8164626.1]
  CHYBRID_LOCUS81410 (fragment) [CAP0072965.1]
  CHYBRID_LOCUS29869 (fragment) [CAO8266307.1]
  CHYBRID_LOCUS19278 [CAO7904473.1]
  CHYBRID_LOCUS57933 [CAO9255852.1]
  CHYBRID_LOCUS26902 [CAO8164687.1]
  CHYBRID_LOCUS50859 [CAO9001331.1]
  CHYBRID_LOCUS40427 (fragment) [CAO8631561.1]
  CHYBRID_LOCUS58295 (fragment) [CAO9268455.1]
  CHYBRID_LOCUS34382 [CAO8419956.1]
  CHYBRID_LOCUS9370 [CAO7565737.1]
GH3+GH3
  CHYBRID_LOCUS17811 [CAO7853792.1]
GH5
  CHYBRID_LOCUS71813 [CAO9743734.1]
  CHYBRID_LOCUS52120 [CAO9047035.1]
  CHYBRID_LOCUS18760 [CAO7886500.1]
  CHYBRID_LOCUS80427 [CAP0040157.1]
  CHYBRID_LOCUS13747 [CAO7715264.1]
  CHYBRID_LOCUS73994 [CAO9817513.1]
  CHYBRID_LOCUS20627 [CAO7950862.1]
  CHYBRID_LOCUS86919 [CAP0261123.1]
  CHYBRID_LOCUS22823 [CAO8026285.1]
  CHYBRID_LOCUS66851 [CAO9572105.1]
  CHYBRID_LOCUS56949 [CAO9221634.1]
  CHYBRID_LOCUS62940 [CAO9433475.1]
  CHYBRID_LOCUS77247 [CAO9930316.1]
  CHYBRID_LOCUS10082 [CAO7589777.1]
  CHYBRID_LOCUS21877 [CAO7994023.1]
  CHYBRID_LOCUS86918 [CAP0261089.1]
  CHYBRID_LOCUS81694 [CAP0083011.1]
  CHYBRID_LOCUS79716 [CAP0015330.1]
  CHYBRID_LOCUS16728 [CAO7816977.1]
  CHYBRID_LOCUS13742 [CAO7715079.1]
  CHYBRID_LOCUS16719 (fragment) [CAO7816658.1]
  CHYBRID_LOCUS43712 [CAO8746254.1]
  CHYBRID_LOCUS46409 [CAO8842861.1]
  CHYBRID_LOCUS69244 [CAO9654728.1]
  CHYBRID_LOCUS76533 [CAO9905820.1]
  CHYBRID_LOCUS7906 [CAO7515634.1]
  CHYBRID_LOCUS81693 (fragment) [CAP0082969.1]
GH9
  CHYBRID_LOCUS76201 [CAO9894000.1]
  CHYBRID_LOCUS2983 [CAO7348218.1]
  CHYBRID_LOCUS79401 [CAP0004267.1]
  CHYBRID_LOCUS87542 [CAP0282667.1]
  CHYBRID_LOCUS57301 (fragment) [CAO9233726.1]
  CHYBRID_LOCUS43405 [CAO8735211.1]
  CHYBRID_LOCUS35874 [CAO8471133.1]
  CHYBRID_LOCUS60971 [CAO9363616.1]
  CHYBRID_LOCUS69875 [CAO9677053.1]
  CHYBRID_LOCUS5083 [CAO7419901.1]
  CHYBRID_LOCUS34454 [CAO8422348.1]
  CHYBRID_LOCUS29102 (fragment) [CAO8240213.1]
  CHYBRID_LOCUS71879 [CAO9746129.1]
  CHYBRID_LOCUS84031 [CAP0162749.1]
  CHYBRID_LOCUS69183 (fragment) [CAO9652584.1]
  CHYBRID_LOCUS48322 (fragment) [CAO8912505.1]
  CHYBRID_LOCUS45187 (fragment) [CAO8798990.1]
  CHYBRID_LOCUS60150 [CAO9334508.1]
  CHYBRID_LOCUS63358 [CAO9448926.1]
  CHYBRID_LOCUS13727 (fragment) [CAO7714564.1]
  CHYBRID_LOCUS70885 [CAO9711701.1]
  CHYBRID_LOCUS21984 [CAO7997722.1]
  CHYBRID_LOCUS59162 [CAO9299435.1]
  CHYBRID_LOCUS62652 (fragment) [CAO9423230.1]
  CHYBRID_LOCUS29103 (fragment) [CAO8240236.1]
  CHYBRID_LOCUS60152 (fragment) [CAO9334587.1]
  CHYBRID_LOCUS69181 (fragment) [CAO9652508.1]
  CHYBRID_LOCUS65016 [CAO9507342.1]
  CHYBRID_LOCUS43969 [CAO8755567.1]
  CHYBRID_LOCUS48139 [CAO8906256.1]
  CHYBRID_LOCUS40103 [CAO8620236.1]
  CHYBRID_LOCUS2824 [CAO7342260.1]
  CHYBRID_LOCUS85926 [CAP0226993.1]
  CHYBRID_LOCUS18471 [CAO7876489.1]
  CHYBRID_LOCUS13840 (fragment) [CAO7718360.1]
  CHYBRID_LOCUS82928 [CAP0125153.1]
  CHYBRID_LOCUS71373 [CAO9728697.1]
  CHYBRID_LOCUS20516 [CAO7947143.1]
  CHYBRID_LOCUS53649 (fragment) [CAO9102918.1]
  CHYBRID_LOCUS83286 [CAP0137318.1]
  CHYBRID_LOCUS19097 [CAO7898111.1]
  CHYBRID_LOCUS1314 [CAO7291168.1]
  CHYBRID_LOCUS85923 [CAP0226906.1]
  CHYBRID_LOCUS84848 [CAP0190639.1]
  CHYBRID_LOCUS26060 (fragment) [CAO8136201.1]
  CHYBRID_LOCUS89871 [CAP0361527.1]
  CHYBRID_LOCUS16707 (fragment) [CAO7816256.1]
  CHYBRID_LOCUS63874 [CAO9467187.1]
  CHYBRID_LOCUS83740 [CAP0152798.1]
  CHYBRID_LOCUS85289 [CAP0205395.1]
  CHYBRID_LOCUS84594 [CAP0182296.1]
  CHYBRID_LOCUS42499 (fragment) [CAO8703575.1]
  CHYBRID_LOCUS71878 (fragment) [CAO9746107.1]
GH9+CBM49
  CHYBRID_LOCUS49486 [CAO8952916.1]
  CHYBRID_LOCUS14601 [CAO7744133.1]
  CHYBRID_LOCUS33058 [CAO8374556.1]
  CHYBRID_LOCUS38665 (fragment) [CAO8569432.1]
  CHYBRID_LOCUS24964 [CAO8098788.1]
  CHYBRID_LOCUS28092 [CAO8205897.1]
GH10
  CHYBRID_LOCUS16390 (fragment) [CAO7805181.1]
  CHYBRID_LOCUS33815 [CAO8400706.1]
  CHYBRID_LOCUS63242 [CAO9444898.1]
  CHYBRID_LOCUS57614 (fragment) [CAO9244492.1]
  CHYBRID_LOCUS13462 (fragment) [CAO7705632.1]
  CHYBRID_LOCUS62387 [CAO9413793.1]
  CHYBRID_LOCUS81429 (fragment) [CAP0073550.1]
GH13
  CHYBRID_LOCUS21703 [CAO7988099.1]
  CHYBRID_LOCUS74751 [CAO9843588.1]
  CHYBRID_LOCUS21694 [CAO7987797.1]
  CHYBRID_LOCUS47292 (fragment) [CAO8874928.1]
  CHYBRID_LOCUS66021 [CAO9542912.1]
  CHYBRID_LOCUS68741 (fragment) [CAO9637761.1]
  CHYBRID_LOCUS47284 [CAO8874657.1]
  CHYBRID_LOCUS26311 (fragment) [CAO8144594.1]
  CHYBRID_LOCUS27484 [CAO8185098.1]
GH14
  CHYBRID_LOCUS89023 [CAP0332581.1]
  CHYBRID_LOCUS86274 [CAP0238686.1]
  CHYBRID_LOCUS74363 [CAO9830407.1]
  CHYBRID_LOCUS11582 [CAO7641248.1]
  CHYBRID_LOCUS6496 [CAO7467894.1]
  CHYBRID_LOCUS34686 [CAO8430078.1]
  CHYBRID_LOCUS82452 [CAP0108827.1]
  CHYBRID_LOCUS66698 (fragment) [CAO9566734.1]
  CHYBRID_LOCUS18381 (fragment) [CAO7873407.1]
  CHYBRID_LOCUS16944 [CAO7824323.1]
  CHYBRID_LOCUS7635 [CAO7506491.1]
  CHYBRID_LOCUS66432 [CAO9557477.1]
  CHYBRID_LOCUS3799 [CAO7376130.1]
  CHYBRID_LOCUS74111 (fragment) [CAO9821626.1]
  CHYBRID_LOCUS13978 [CAO7722914.1]
  CHYBRID_LOCUS1768 [CAO7306592.1]
  CHYBRID_LOCUS78302 [CAO9966699.1]
  CHYBRID_LOCUS81456 [CAP0074517.1]
  CHYBRID_LOCUS44063 (fragment) [CAO8758764.1]
GH16
  CHYBRID_LOCUS34160 [CAO8412487.1]
  CHYBRID_LOCUS25476 [CAO8116468.1]
  CHYBRID_LOCUS17488 [CAO7842912.1]
  CHYBRID_LOCUS11002 [CAO7621661.1]
  CHYBRID_LOCUS7434 (fragment) [CAO7499595.1]
  CHYBRID_LOCUS17019 (fragment) [CAO7826871.1]
  CHYBRID_LOCUS77298 [CAO9932125.1]
  CHYBRID_LOCUS7629 (fragment) [CAO7506261.1]
  CHYBRID_LOCUS72300 [CAO9760523.1]
  CHYBRID_LOCUS12482 [CAO7672353.1]
  CHYBRID_LOCUS87706 [CAP0287937.1]
  CHYBRID_LOCUS2498 (fragment) [CAO7331365.1]
  CHYBRID_LOCUS13117 [CAO7693925.1]
  CHYBRID_LOCUS59368 [CAO9306774.1]
  CHYBRID_LOCUS4911 [CAO7414135.1]
  CHYBRID_LOCUS28568 [CAO8222243.1]
  CHYBRID_LOCUS44251 (fragment) [CAO8765471.1]
  CHYBRID_LOCUS9856 [CAO7582025.1]
  CHYBRID_LOCUS18667 [CAO7883280.1]
  CHYBRID_LOCUS22106 [CAO8001937.1]
  CHYBRID_LOCUS87710 [CAP0288087.1]
  CHYBRID_LOCUS8251 [CAO7527516.1]
  CHYBRID_LOCUS46434 [CAO8843712.1]
  CHYBRID_LOCUS80470 [CAP0041379.1]
  CHYBRID_LOCUS2497 [CAO7331330.1]
  CHYBRID_LOCUS6880 [CAO7480767.1]
  CHYBRID_LOCUS68491 [CAO9628939.1]
  CHYBRID_LOCUS1045 [CAO7281883.1]
  CHYBRID_LOCUS12159 [CAO7661248.1]
  CHYBRID_LOCUS40622 [CAO8638104.1]
  CHYBRID_LOCUS35535 [CAO8459378.1]
  CHYBRID_LOCUS77295 [CAO9932006.1]
  CHYBRID_LOCUS35536 [CAO8459424.1]
  CHYBRID_LOCUS80475 [CAP0041573.1]
  CHYBRID_LOCUS68493 [CAO9629012.1]
  CHYBRID_LOCUS15639 [CAO7779626.1]
  CHYBRID_LOCUS68723 [CAO9637071.1]
  CHYBRID_LOCUS8148 [CAO7524016.1]
  CHYBRID_LOCUS755 (fragment) [CAO7271951.1]
  CHYBRID_LOCUS20385 [CAO7942555.1]
  CHYBRID_LOCUS56815 (fragment) [CAO9216739.1]
  CHYBRID_LOCUS3815 [CAO7376677.1]
  CHYBRID_LOCUS10316 (fragment) [CAO7597740.1]
  CHYBRID_LOCUS16218 [CAO7799308.1]
  CHYBRID_LOCUS79942 [CAP0023185.1]
  CHYBRID_LOCUS66982 [CAO9576684.1]
  CHYBRID_LOCUS80473 (fragment) [CAP0041496.1]
  CHYBRID_LOCUS60786 [CAO9357060.1]
  CHYBRID_LOCUS60506 (fragment) [CAO9347068.1]
  CHYBRID_LOCUS87707 [CAP0287978.1]
  CHYBRID_LOCUS15298 [CAO7768127.1]
  CHYBRID_LOCUS18160 [CAO7866012.1]
  CHYBRID_LOCUS4914 [CAO7414219.1]
  CHYBRID_LOCUS27231 [CAO8175913.1]
  CHYBRID_LOCUS18127 [CAO7864450.1]
  CHYBRID_LOCUS77787 [CAO9949113.1]
  CHYBRID_LOCUS52461 [CAO9059576.1]
  CHYBRID_LOCUS79489 [CAP0007292.1]
  CHYBRID_LOCUS72512 [CAO9767704.1]
  CHYBRID_LOCUS88527 [CAP0315768.1]
  CHYBRID_LOCUS87708 [CAP0288014.1]
  CHYBRID_LOCUS78503 (fragment) [CAO9973962.1]
  CHYBRID_LOCUS35533 (fragment) [CAO8459299.1]
  CHYBRID_LOCUS59667 (fragment) [CAO9317192.1]
  CHYBRID_LOCUS80185 [CAP0031697.1]
  CHYBRID_LOCUS76773 [CAO9914142.1]
  CHYBRID_LOCUS4171 [CAO7388796.1]
  CHYBRID_LOCUS72514 [CAO9767783.1]
  CHYBRID_LOCUS14076 [CAO7726281.1]
  CHYBRID_LOCUS68492 [CAO9628975.1]
  CHYBRID_LOCUS54885 [CAO9148085.1]
  CHYBRID_LOCUS43793 [CAO8749205.1]
  CHYBRID_LOCUS22853 [CAO8027278.1]
  CHYBRID_LOCUS77296 [CAO9932050.1]
  CHYBRID_LOCUS73830 [CAO9812203.1]
  CHYBRID_LOCUS20384 [CAO7942513.1]
  CHYBRID_LOCUS10478 (fragment) [CAO7603412.1]
  CHYBRID_LOCUS30197 [CAO8277326.1]
  CHYBRID_LOCUS41291 [CAO8661144.1]
  CHYBRID_LOCUS76307 [CAO9897859.1]
  CHYBRID_LOCUS9750 [CAO7578507.1]
  CHYBRID_LOCUS72513 [CAO9767743.1]
  CHYBRID_LOCUS2494 (fragment) [CAO7331222.1]
  CHYBRID_LOCUS88992 [CAP0331506.1]
  CHYBRID_LOCUS80979 [CAP0058241.1]
  CHYBRID_LOCUS87705 [CAP0287900.1]
  CHYBRID_LOCUS22109 [CAO8002026.1]
  CHYBRID_LOCUS9753 [CAO7578625.1]
GH17
  CHYBRID_LOCUS75683 [CAO9876088.1]
  CHYBRID_LOCUS3251 [CAO7357415.1]
  CHYBRID_LOCUS89603 [CAP0352569.1]
  CHYBRID_LOCUS30298 (fragment) [CAO8280735.1]
  CHYBRID_LOCUS5768 [CAO7443698.1]
  CHYBRID_LOCUS30211 [CAO8277797.1]
  CHYBRID_LOCUS49742 [CAO8961710.1]
  CHYBRID_LOCUS42664 (fragment) [CAO8709439.1]
  CHYBRID_LOCUS12031 (fragment) [CAO7656521.1]
  CHYBRID_LOCUS51227 [CAO9014483.1]
  CHYBRID_LOCUS89597 [CAP0352352.1]
  CHYBRID_LOCUS12030 [CAO7656485.1]
  CHYBRID_LOCUS3246 (fragment) [CAO7357255.1]
  CHYBRID_LOCUS56582 [CAO9208684.1]
  CHYBRID_LOCUS5767 [CAO7443661.1]
  CHYBRID_LOCUS20566 [CAO7948865.1]
  CHYBRID_LOCUS3996 [CAO7382856.1]
  CHYBRID_LOCUS57186 [CAO9229759.1]
  CHYBRID_LOCUS62775 [CAO9427672.1]
  CHYBRID_LOCUS27338 (fragment) [CAO8179675.1]
  CHYBRID_LOCUS3198 [CAO7355517.1]
  CHYBRID_LOCUS9982 (fragment) [CAO7586347.1]
  CHYBRID_LOCUS3204 (fragment) [CAO7355710.1]
  CHYBRID_LOCUS27340 [CAO8179743.1]
  CHYBRID_LOCUS84636 [CAP0183754.1]
  CHYBRID_LOCUS79042 [CAO9992137.1]
  CHYBRID_LOCUS89641 [CAP0353907.1]
  CHYBRID_LOCUS12570 [CAO7675232.1]
  CHYBRID_LOCUS9989 [CAO7586514.1]
  CHYBRID_LOCUS9993 (fragment) [CAO7586664.1]
  CHYBRID_LOCUS5769 (fragment) [CAO7443735.1]
  CHYBRID_LOCUS3214 [CAO7356072.1]
  CHYBRID_LOCUS8015 [CAO7519457.1]
  CHYBRID_LOCUS34227 (fragment) [CAO8414839.1]
  CHYBRID_LOCUS50693 (fragment) [CAO8995194.1]
  CHYBRID_LOCUS15742 [CAO7783061.1]
  CHYBRID_LOCUS83972 [CAP0160711.1]
  CHYBRID_LOCUS15494 (fragment) [CAO7774756.1]
  CHYBRID_LOCUS8974 [CAO7551967.1]
  CHYBRID_LOCUS9987 (fragment) [CAO7586440.1]
  CHYBRID_LOCUS3248 (fragment) [CAO7357300.1]
  CHYBRID_LOCUS89639 (fragment) [CAP0353838.1]
  CHYBRID_LOCUS3241 [CAO7357060.1]
  CHYBRID_LOCUS89635 [CAP0353706.1]
  CHYBRID_LOCUS3243 (fragment) [CAO7357138.1]
  CHYBRID_LOCUS89580 [CAP0351755.1]
  CHYBRID_LOCUS89632 [CAP0353631.1]
  CHYBRID_LOCUS76232 [CAO9895123.1]
  CHYBRID_LOCUS30299 [CAO8280773.1]
  CHYBRID_LOCUS43194 (fragment) [CAO8727941.1]
  CHYBRID_LOCUS89612 [CAP0352879.1]
  CHYBRID_LOCUS89600 (fragment) [CAP0352456.1]
  CHYBRID_LOCUS50694 [CAO8995232.1]
  CHYBRID_LOCUS26821 (fragment) [CAO8161919.1]
  CHYBRID_LOCUS89598 (fragment) [CAP0352387.1]
  CHYBRID_LOCUS79425 [CAP0005070.1]
  CHYBRID_LOCUS1106 [CAO7283972.1]
  CHYBRID_LOCUS48911 (fragment) [CAO8932961.1]
  CHYBRID_LOCUS21940 [CAO7996220.1]
  CHYBRID_LOCUS16003 (fragment) [CAO7792038.1]
  CHYBRID_LOCUS27247 [CAO8176454.1]
  CHYBRID_LOCUS27412 [CAO8182040.1]
  CHYBRID_LOCUS9072 [CAO7555850.1]
  CHYBRID_LOCUS14836 [CAO7752140.1]
  CHYBRID_LOCUS89607 [CAP0352723.1]
  CHYBRID_LOCUS77159 [CAO9927199.1]
  CHYBRID_LOCUS3200 [CAO7355593.1]
  CHYBRID_LOCUS54174 (fragment) [CAO9122663.1]
  CHYBRID_LOCUS88701 [CAP0321589.1]
  CHYBRID_LOCUS12033 [CAO7656595.1]
  CHYBRID_LOCUS3215 (fragment) [CAO7356107.1]
  CHYBRID_LOCUS19313 [CAO7905674.1]
  CHYBRID_LOCUS56072 [CAO9190868.1]
  CHYBRID_LOCUS3207 (fragment) [CAO7355820.1]
  CHYBRID_LOCUS30365 [CAO8283137.1]
  CHYBRID_LOCUS29804 (fragment) [CAO8263948.1]
  CHYBRID_LOCUS3208 [CAO7355850.1]
  CHYBRID_LOCUS9612 [CAO7573799.1]
GH17+CBM43
  CHYBRID_LOCUS35148 [CAO8445690.1]
  CHYBRID_LOCUS69042 [CAO9647846.1]
  CHYBRID_LOCUS44780 [CAO8784471.1]
  CHYBRID_LOCUS14008 [CAO7723949.1]
  CHYBRID_LOCUS81120 [CAP0062964.1]
  CHYBRID_LOCUS43408 [CAO8735334.1]
  CHYBRID_LOCUS88424 [CAP0312300.1]
  CHYBRID_LOCUS84242 [CAP0169898.1]
  CHYBRID_LOCUS5292 [CAO7426904.1]
  CHYBRID_LOCUS78021 [CAO9957072.1]
  CHYBRID_LOCUS22619 [CAO8019374.1]
  CHYBRID_LOCUS5696 [CAO7441236.1]
  CHYBRID_LOCUS69559 [CAO9666354.1]
  CHYBRID_LOCUS81624 [CAP0080232.1]
  CHYBRID_LOCUS40985 [CAO8650754.1]
  CHYBRID_LOCUS76828 [CAO9915928.1]
  CHYBRID_LOCUS2043 [CAO7315989.1]
  CHYBRID_LOCUS44692 [CAO8781228.1]
  CHYBRID_LOCUS18847 [CAO7889436.1]
  CHYBRID_LOCUS55026 [CAO9153520.1]
  CHYBRID_LOCUS87299 [CAP0274283.1]
  CHYBRID_LOCUS57003 [CAO9223626.1]
  CHYBRID_LOCUS49864 [CAO8965952.1]
  CHYBRID_LOCUS26927 [CAO8165523.1]
  CHYBRID_LOCUS72011 [CAO9750584.1]
  CHYBRID_LOCUS29891 [CAO8266998.1]
  CHYBRID_LOCUS71305 [CAO9726216.1]
  CHYBRID_LOCUS74425 [CAO9832460.1]
  CHYBRID_LOCUS69045 [CAO9647942.1]
  CHYBRID_LOCUS84882 [CAP0191761.1]
  CHYBRID_LOCUS69041 [CAO9647806.1]
  CHYBRID_LOCUS41274 [CAO8660589.1]
  CHYBRID_LOCUS18820 [CAO7888570.1]
  CHYBRID_LOCUS49768 [CAO8962607.1]
  CHYBRID_LOCUS18108 [CAO7863801.1]
  CHYBRID_LOCUS19095 [CAO7898062.1]
  CHYBRID_LOCUS14231 [CAO7731606.1]
  CHYBRID_LOCUS28748 [CAO8228028.1]
  CHYBRID_LOCUS25662 [CAO8122789.1]
  CHYBRID_LOCUS19287 [CAO7904762.1]
  CHYBRID_LOCUS52325 [CAO9054670.1]
  CHYBRID_LOCUS5087 [CAO7420050.1]
  CHYBRID_LOCUS87539 [CAP0282557.1]
  CHYBRID_LOCUS12105 [CAO7658931.1]
  CHYBRID_LOCUS83706 [CAP0151641.1]
  CHYBRID_LOCUS63420 [CAO9451285.1]
  CHYBRID_LOCUS43655 (fragment) [CAO8744253.1]
  CHYBRID_LOCUS49184 [CAO8942204.1]
  CHYBRID_LOCUS20601 [CAO7950044.1]
  CHYBRID_LOCUS81216 [CAP0066177.1]
  CHYBRID_LOCUS77927 (fragment) [CAO9953955.1]
  CHYBRID_LOCUS21904 [CAO7994992.1]
  CHYBRID_LOCUS65405 [CAO9521028.1]
  CHYBRID_LOCUS18710 [CAO7884801.1]
  CHYBRID_LOCUS84411 [CAP0176051.1]
  CHYBRID_LOCUS72012 [CAO9750621.1]
  CHYBRID_LOCUS72009 [CAO9750509.1]
  CHYBRID_LOCUS28747 [CAO8227986.1]
  CHYBRID_LOCUS80821 [CAP0052901.1]
  CHYBRID_LOCUS77638 [CAO9943860.1]
  CHYBRID_LOCUS43221 (fragment) [CAO8728769.1]
  CHYBRID_LOCUS19845 [CAO7924026.1]
  CHYBRID_LOCUS62896 [CAO9431852.1]
  CHYBRID_LOCUS4253 [CAO7391635.1]
  CHYBRID_LOCUS43629 [CAO8743332.1]
  CHYBRID_LOCUS16970 [CAO7825190.1]
  CHYBRID_LOCUS17884 [CAO7856256.1]
  CHYBRID_LOCUS66364 [CAO9555025.1]
  CHYBRID_LOCUS12334 [CAO7667332.1]
  CHYBRID_LOCUS80005 [CAP0025389.1]
  CHYBRID_LOCUS25663 [CAO8122828.1]
GH17+GH17
  CHYBRID_LOCUS78596 (fragment) [CAO9977245.1]
  CHYBRID_LOCUS27339 (fragment) [CAO8179705.1]
  CHYBRID_LOCUS30297 [CAO8280697.1]
GH18
  CHYBRID_LOCUS27372 [CAO8180764.1]
  CHYBRID_LOCUS30330 [CAO8281927.1]
  CHYBRID_LOCUS68632 [CAO9633886.1]
  CHYBRID_LOCUS27376 [CAO8180895.1]
  CHYBRID_LOCUS68638 [CAO9634109.1]
  CHYBRID_LOCUS15545 [CAO7776313.1]
  CHYBRID_LOCUS63773 [CAO9463513.1]
  CHYBRID_LOCUS50683 (fragment) [CAO8994845.1]
  CHYBRID_LOCUS70981 [CAO9714969.1]
  CHYBRID_LOCUS50735 [CAO8996790.1]
  CHYBRID_LOCUS68637 [CAO9634074.1]
  CHYBRID_LOCUS30331 [CAO8281968.1]
  CHYBRID_LOCUS72376 [CAO9762991.1]
  CHYBRID_LOCUS22607 (fragment) [CAO8018990.1]
  CHYBRID_LOCUS27373 [CAO8180802.1]
  CHYBRID_LOCUS72375 [CAO9762950.1]
  CHYBRID_LOCUS27374 [CAO8180840.1]
  CHYBRID_LOCUS68643 [CAO9634262.1]
  CHYBRID_LOCUS22606 (fragment) [CAO8018987.1]
  CHYBRID_LOCUS50684 (fragment) [CAO8994889.1]
  CHYBRID_LOCUS23029 [CAO8033076.1]
  CHYBRID_LOCUS56552 (fragment) [CAO9207578.1]
  CHYBRID_LOCUS68642 [CAO9634224.1]
  CHYBRID_LOCUS30333 [CAO8282042.1]
  CHYBRID_LOCUS68631 [CAO9633847.1]
  CHYBRID_LOCUS68633 (fragment) [CAO9633922.1]
  CHYBRID_LOCUS56553 [CAO9207617.1]
  CHYBRID_LOCUS12395 [CAO7669422.1]
  CHYBRID_LOCUS30332 [CAO8282006.1]
  CHYBRID_LOCUS68640 [CAO9634185.1]
  CHYBRID_LOCUS9174 [CAO7559218.1]
  CHYBRID_LOCUS46659 [CAO8851993.1]
  CHYBRID_LOCUS68634 (fragment) [CAO9633963.1]
  CHYBRID_LOCUS5955 (fragment) [CAO7449742.1]
  CHYBRID_LOCUS27377 [CAO8180930.1]
  CHYBRID_LOCUS8852 [CAO7547841.1]
  CHYBRID_LOCUS18330 [CAO7871704.1]
  CHYBRID_LOCUS19857 [CAO7924459.1]
  CHYBRID_LOCUS68630 [CAO9633810.1]
  CHYBRID_LOCUS50736 (fragment) [CAO8996819.1]
  CHYBRID_LOCUS50734 [CAO8996748.1]
  CHYBRID_LOCUS44101 [CAO8760149.1]
  CHYBRID_LOCUS12393 [CAO7669356.1]
  CHYBRID_LOCUS68636 [CAO9634036.1]
GH19
  CHYBRID_LOCUS42747 [CAO8712355.1]
  CHYBRID_LOCUS27442 [CAO8183568.1]
  CHYBRID_LOCUS53021 [CAO9080629.1]
  CHYBRID_LOCUS40277 [CAO8626191.1]
  CHYBRID_LOCUS24208 [CAO8073602.1]
  CHYBRID_LOCUS54335 [CAO9128299.1]
GH20
  CHYBRID_LOCUS76795 (fragment) [CAO9914837.1]
  CHYBRID_LOCUS79968 (fragment) [CAP0024061.1]
  CHYBRID_LOCUS28733 [CAO8227504.1]
  CHYBRID_LOCUS69440 [CAO9662216.1]
  CHYBRID_LOCUS51700 [CAO9031539.1]
  CHYBRID_LOCUS55627 (fragment) [CAO9174889.1]
  CHYBRID_LOCUS25644 [CAO8122143.1]
  CHYBRID_LOCUS65497 [CAO9524313.1]
  CHYBRID_LOCUS79967 (fragment) [CAP0024021.1]
  CHYBRID_LOCUS60153 (fragment) [CAO9334628.1]
GH27
  CHYBRID_LOCUS18140 [CAO7864884.1]
  CHYBRID_LOCUS76547 (fragment) [CAO9906310.1]
  CHYBRID_LOCUS28983 [CAO8236156.1]
  CHYBRID_LOCUS18141 [CAO7864920.1]
  CHYBRID_LOCUS79437 [CAP0005529.1]
  CHYBRID_LOCUS18143 [CAO7864976.1]
  CHYBRID_LOCUS79726 (fragment) [CAP0015701.1]
  CHYBRID_LOCUS25936 [CAO8131996.1]
  CHYBRID_LOCUS41311 [CAO8661832.1]
  CHYBRID_LOCUS76240 [CAO9895437.1]
  CHYBRID_LOCUS18142 (fragment) [CAO7864937.1]
  CHYBRID_LOCUS4112 [CAO7386845.1]
  CHYBRID_LOCUS88584 [CAP0317706.1]
GH28
  CHYBRID_LOCUS44751 (fragment) [CAO8783420.1]
  CHYBRID_LOCUS71063 [CAO9717727.1]
  CHYBRID_LOCUS74120 [CAO9821920.1]
  CHYBRID_LOCUS42242 [CAO8694169.1]
  CHYBRID_LOCUS50336 [CAO8982493.1]
  CHYBRID_LOCUS8511 [CAO7536342.1]
  CHYBRID_LOCUS10437 (fragment) [CAO7601957.1]
  CHYBRID_LOCUS10111 (fragment) [CAO7590705.1]
  CHYBRID_LOCUS89822 (fragment) [CAP0359875.1]
  CHYBRID_LOCUS58154 [CAO9263633.1]
  CHYBRID_LOCUS63680 (fragment) [CAO9460098.1]
  CHYBRID_LOCUS27254 [CAO8176712.1]
  CHYBRID_LOCUS50335 [CAO8982453.1]
  CHYBRID_LOCUS80453 [CAP0040780.1]
  CHYBRID_LOCUS47419 [CAO8879580.1]
  CHYBRID_LOCUS22955 (fragment) [CAO8030697.1]
  CHYBRID_LOCUS21580 [CAO7984062.1]
  CHYBRID_LOCUS4706 (fragment) [CAO7407035.1]
  CHYBRID_LOCUS40631 [CAO8638346.1]
  CHYBRID_LOCUS40395 [CAO8630419.1]
  CHYBRID_LOCUS44086 [CAO8759637.1]
  CHYBRID_LOCUS31171 (fragment) [CAO8310530.1]
  CHYBRID_LOCUS27478 [CAO8184895.1]
  CHYBRID_LOCUS3043 (fragment) [CAO7350273.1]
  CHYBRID_LOCUS58150 [CAO9263483.1]
  CHYBRID_LOCUS41501 (fragment) [CAO8668672.1]
  CHYBRID_LOCUS49793 [CAO8963506.1]
  CHYBRID_LOCUS18343 [CAO7872104.1]
  CHYBRID_LOCUS55822 [CAO9181867.1]
  CHYBRID_LOCUS33670 [CAO8395643.1]
  CHYBRID_LOCUS61880 [CAO9396028.1]
  CHYBRID_LOCUS77278 [CAO9931420.1]
  CHYBRID_LOCUS19971 (fragment) [CAO7928393.1]
  CHYBRID_LOCUS56751 [CAO9214504.1]
  CHYBRID_LOCUS41500 [CAO8668632.1]
  CHYBRID_LOCUS31153 (fragment) [CAO8309893.1]
  CHYBRID_LOCUS72074 [CAO9752857.1]
  CHYBRID_LOCUS4788 (fragment) [CAO7409806.1]
  CHYBRID_LOCUS39687 [CAO8605611.1]
  CHYBRID_LOCUS47431 [CAO8880076.1]
  CHYBRID_LOCUS59661 [CAO9316974.1]
  CHYBRID_LOCUS46406 [CAO8842738.1]
  CHYBRID_LOCUS63683 (fragment) [CAO9460186.1]
  CHYBRID_LOCUS74662 [CAO9840596.1]
  CHYBRID_LOCUS42244 (fragment) [CAO8694247.1]
  CHYBRID_LOCUS63684 [CAO9460225.1]
  CHYBRID_LOCUS77166 (fragment) [CAO9927475.1]
  CHYBRID_LOCUS49795 (fragment) [CAO8963581.1]
  CHYBRID_LOCUS68962 [CAO9645231.1]
  CHYBRID_LOCUS71065 (fragment) [CAO9717806.1]
  CHYBRID_LOCUS63679 (fragment) [CAO9460070.1]
  CHYBRID_LOCUS58055 [CAO9260143.1]
  CHYBRID_LOCUS9511 [CAO7570519.1]
  CHYBRID_LOCUS74939 [CAO9850069.1]
  CHYBRID_LOCUS21568 [CAO7983665.1]
  CHYBRID_LOCUS39685 [CAO8605525.1]
  CHYBRID_LOCUS14599 (fragment) [CAO7744059.1]
  CHYBRID_LOCUS58699 [CAO9282905.1]
  CHYBRID_LOCUS55208 [CAO9159917.1]
  CHYBRID_LOCUS34104 [CAO8410604.1]
  CHYBRID_LOCUS50829 [CAO9000156.1]
  CHYBRID_LOCUS56465 [CAO9204610.1]
  CHYBRID_LOCUS24247 [CAO8074752.1]
  CHYBRID_LOCUS42243 (fragment) [CAO8694208.1]
  CHYBRID_LOCUS42850 [CAO8716007.1]
  CHYBRID_LOCUS10440 (fragment) [CAO7602068.1]
  CHYBRID_LOCUS46838 (fragment) [CAO8858406.1]
  CHYBRID_LOCUS61879 [CAO9395986.1]
  CHYBRID_LOCUS10438 (fragment) [CAO7601991.1]
  CHYBRID_LOCUS83831 (fragment) [CAP0155967.1]
  CHYBRID_LOCUS24241 [CAO8074533.1]
  CHYBRID_LOCUS66687 [CAO9566317.1]
  CHYBRID_LOCUS7462 (fragment) [CAO7500516.1]
  CHYBRID_LOCUS56453 [CAO9204187.1]
  CHYBRID_LOCUS61876 [CAO9395878.1]
  CHYBRID_LOCUS7458 (fragment) [CAO7500377.1]
  CHYBRID_LOCUS31162 (fragment) [CAO8310205.1]
  CHYBRID_LOCUS46422 [CAO8843316.1]
  CHYBRID_LOCUS50559 [CAO8990692.1]
  CHYBRID_LOCUS10436 (fragment) [CAO7601920.1]
  CHYBRID_LOCUS87926 (fragment) [CAP0295314.1]
  CHYBRID_LOCUS500 [CAO7263589.1]
  CHYBRID_LOCUS49487 (fragment) [CAO8952924.1]
  CHYBRID_LOCUS48309 [CAO8912020.1]
  CHYBRID_LOCUS33668 [CAO8395568.1]
  CHYBRID_LOCUS55825 [CAO9181990.1]
  CHYBRID_LOCUS23209 (fragment) [CAO8039078.1]
  CHYBRID_LOCUS30218 [CAO8278003.1]
  CHYBRID_LOCUS22836 [CAO8026741.1]
  CHYBRID_LOCUS10467 (fragment) [CAO7602998.1]
  CHYBRID_LOCUS38923 [CAO8578619.1]
  CHYBRID_LOCUS71064 (fragment) [CAO9717766.1]
  CHYBRID_LOCUS31152 [CAO8309854.1]
  CHYBRID_LOCUS84771 [CAP0188094.1]
  CHYBRID_LOCUS60512 [CAO9347262.1]
  CHYBRID_LOCUS38926 (fragment) [CAO8578737.1]
  CHYBRID_LOCUS61977 [CAO9399383.1]
  CHYBRID_LOCUS22495 (fragment) [CAO8015035.1]
  CHYBRID_LOCUS17497 [CAO7843254.1]
  CHYBRID_LOCUS49796 (fragment) [CAO8963620.1]
  CHYBRID_LOCUS58152 [CAO9263560.1]
  CHYBRID_LOCUS51497 [CAO9024099.1]
  CHYBRID_LOCUS50842 [CAO9000664.1]
  CHYBRID_LOCUS1315 [CAO7291204.1]
  CHYBRID_LOCUS65846 [CAO9536806.1]
  CHYBRID_LOCUS970 [CAO7279302.1]
  CHYBRID_LOCUS44749 (fragment) [CAO8783346.1]
  CHYBRID_LOCUS52146 [CAO9048040.1]
  CHYBRID_LOCUS13830 [CAO7717997.1]
  CHYBRID_LOCUS36713 [CAO8501010.1]
  CHYBRID_LOCUS36702 (fragment) [CAO8500586.1]
  CHYBRID_LOCUS7456 (fragment) [CAO7500301.1]
  CHYBRID_LOCUS66105 [CAO9545922.1]
  CHYBRID_LOCUS16793 [CAO7819051.1]
  CHYBRID_LOCUS56932 [CAO9220775.1]
  CHYBRID_LOCUS45176 [CAO8798556.1]
  CHYBRID_LOCUS31174 [CAO8310644.1]
  CHYBRID_LOCUS87828 [CAP0291993.1]
  CHYBRID_LOCUS56459 [CAO9204371.1]
  CHYBRID_LOCUS49792 [CAO8963472.1]
  CHYBRID_LOCUS46565 [CAO8848454.1]
  CHYBRID_LOCUS56933 [CAO9220785.1]
  CHYBRID_LOCUS27472 [CAO8184663.1]
  CHYBRID_LOCUS34456 [CAO8422426.1]
  CHYBRID_LOCUS61342 [CAO9376902.1]
  CHYBRID_LOCUS44754 [CAO8783545.1]
  CHYBRID_LOCUS7881 [CAO7514774.1]
  CHYBRID_LOCUS50334 [CAO8982413.1]
  CHYBRID_LOCUS56931 [CAO9220736.1]
  CHYBRID_LOCUS51499 [CAO9024175.1]
  CHYBRID_LOCUS50540 [CAO8989978.1]
  CHYBRID_LOCUS31159 (fragment) [CAO8310088.1]
  CHYBRID_LOCUS50836 [CAO9000428.1]
  CHYBRID_LOCUS501 [CAO7263626.1]
  CHYBRID_LOCUS56716 [CAO9213252.1]
  CHYBRID_LOCUS36699 [CAO8500469.1]
  CHYBRID_LOCUS22821 [CAO8026203.1]
  CHYBRID_LOCUS28668 (fragment) [CAO8225476.1]
  CHYBRID_LOCUS44753 [CAO8783507.1]
  CHYBRID_LOCUS19976 (fragment) [CAO7928581.1]